L-isoleucine biosynthesis in Agromyces aureus

Class: Amino-acid biosynthesis. Proteins placed by automatic annotation (unreviewed entries).

Sub-pathway: L-isoleucine from 2-oxobutanoate
Step 1 of 4: acetolactate synthase (EC 2.2.1.6). Genes: ATC03_08035 (A0A191WEL5), ATC03_08040 (A0A191WEP8)
  2 pyruvate + H(+) = (2S)-2-acetolactate + CO2 [RHEA:25249]
Step 2 of 4: ketol-acid reductoisomerase (NADP(+)) (EC 1.1.1.86); ketol-acid reductoisomerase [NAD(P)(+)] (EC 1.1.1.383). Genes: ilvC (ATC03_08045, A0A191WEQ9)
  (2R)-2,3-dihydroxy-3-methylbutanoate + NADP(+) = (2S)-2-acetolactate + NADPH + H(+) [RHEA:22068]
  (2R,3R)-2,3-dihydroxy-3-methylpentanoate + NADP(+) = (S)-2-ethyl-2-hydroxy-3-oxobutanoate + NADPH + H(+) [RHEA:13493]
Step 3 of 4: dihydroxy-acid dehydratase (EC 4.2.1.9). Genes: ilvD (ATC03_08030, A0A191WEG9)
  (2R,3R)-2,3-dihydroxy-3-methylpentanoate = (S)-3-methyl-2-oxopentanoate + H2O [RHEA:27694]
  (2R)-2,3-dihydroxy-3-methylbutanoate = 3-methyl-2-oxobutanoate + H2O [RHEA:24809]
Step 4 of 4: branched-chain-amino-acid transaminase (EC 2.6.1.42). Genes: ATC03_08120 (A0A191WES5)
  L-leucine + 2-oxoglutarate = 4-methyl-2-oxopentanoate + L-glutamate [RHEA:18321]
  L-valine + 2-oxoglutarate = 3-methyl-2-oxobutanoate + L-glutamate [RHEA:24813]
  L-isoleucine + 2-oxoglutarate = (S)-3-methyl-2-oxopentanoate + L-glutamate [RHEA:24801]
